GABAergic synapse - Marmota marmota marmota (Alpine marmot)
KEGG pathway mmma04727
Organism: Marmota marmota marmota (Alpine marmot) (Eukaryotes > Animals > Mammals > Rodents)
Derived from the reference map by orthology, which does not show that the pathway is active here.
Class: Organismal Systems > Nervous system

Gamma aminobutyric acid (GABA) is the most abundant inhibitory neurotransmitter in the mammalian central nervous system (CNS). When released in the synaptic cleft, GABA binds to three major classes of receptors: GABAA, GABAB, and GABAC receptors. GABAA and GABAC receptors are ionotropic and mediate fast GABA responses by triggering chloride channel openings, while GABAB receptors are metabotropic and mediate slower GABA responses by activating G-proteins and influencing second messenger systems. GABAA receptors, the major sites for fast inhibitory neurotransmission in the CNS, are regulated by phosphorylation mechanisms, affecting both their functional properties and their cell surface mobility and trafficking. GABA release by the presynaptic terminal is negatively regulated by GABAB autoreceptors, and is cleared from the extracellular space by GABA transporters (GATs) located either on the presynaptic terminal or neighboring glial cells.

[Interactions and regulation (reference wiring, genes placed by orthology)]
  Trak2 binds Gabra5 group (Gabra5, Gabra4, Gabra1, Gabra6, Gabra3, Gabra2, Gabrb1, Gabrb2, Gabrb3, Gabrd, Gabre, Gabrg3, Gabrg1, Gabrg2, Gabrp, Gabrq).
  Gabra5 group binds Plcl1.
  Gabra5 group binds Hap1.
  Gabarapl2/Gabarap binds Gabra5 group.
  Gabra5 group binds Nsf.
  4-Aminobutanoate activates Gabbr2/Gabbr1, Gabra5 group and Gabrr3/Gabrr1/Gabrr2.
  Gabbr2/Gabbr1 activates Gnai2 group (Gnai2, Gnai1, Gnai3, Gnao1, Gnb1, Gnb2, Gnb3, Gnb4, Gnb5, Gng2, Gng3, Gng4, Gng5, Gng7, Gng8, Gng14, Gng12, Gng13, Gngt2, 107143532 [GNG5], 107141225 [GNG10], 107144757 [GNG10], 107149406 [GNG10], 107151942 [GNG10], 107134493 [GNGT1]).
  Gnai2 group inhibits Adcy1 group (Adcy1, Adcy2, Adcy3, Adcy4, Adcy5, Adcy6, Adcy7, Adcy8, Adcy9) and Cacna1b.
  Adcy1 group activates 3',5'-Cyclic AMP.
  3',5'-Cyclic AMP activates Prkacb/Prkaca/107135580 [PKA].
  Gabra5 group binds Gphn.
  Gnai2 group activates Kcnj6.
  Gnai2 group inhibits Cacna1b group (Cacna1b, Cacna1c, Cacna1d, Cacna1f, Cacna1s).

[Genes]
  Slc38a1 (107148563): sodium-coupled neutral amino acid transporter 1 isoform X1 [K14990]
  Slc38a2 (107148564): sodium-coupled neutral amino acid transporter 2 isoform X1 [K14207]
  Gls2 (107140161): glutaminase liver isoform, mitochondrial isoform X1 [K01425; EC 3.5.1.2]
  Gls (107138351): glutaminase kidney isoform, mitochondrial isoform X1 [K01425; EC 3.5.1.2]
  Gad1 (107136916): glutamate decarboxylase 1 isoform X1 [K01580; EC 4.1.1.15]
  Gad2 (107150323): glutamate decarboxylase 2 [K01580; EC 4.1.1.15]
  Slc32a1 (107157886): vesicular inhibitory amino acid transporter [K15015]
  Abat (107146635): 4-aminobutyrate aminotransferase, mitochondrial [K13524; EC 2.6.1.19, 2.6.1.22]
  Gabra5 (107137756): gamma-aminobutyric acid receptor subunit alpha-5 isoform X1 [K05175]
  Gabra4 (107139031): gamma-aminobutyric acid receptor subunit alpha-4 [K05175]
  Gabra1 (107148162): gamma-aminobutyric acid receptor subunit alpha-1 [K05175]
  Gabra6 (107147973): gamma-aminobutyric acid receptor subunit alpha-6 [K05175]
  Gabra3 (107152509): gamma-aminobutyric acid receptor subunit alpha-3 [K05175]
  Gabra2 (107139030): gamma-aminobutyric acid receptor subunit alpha-2 isoform X1 [K05175]
  Gabrb1 (107139032): gamma-aminobutyric acid receptor subunit beta-1 [K05181]
  Gabrb2 (107148058): gamma-aminobutyric acid receptor subunit beta-2 isoform X1 [K05181]
  Gabrb3 (107137885): gamma-aminobutyric acid receptor subunit beta-3 [K05181]
  Gabrg3 (107137886): gamma-aminobutyric acid receptor subunit gamma-3 [K05186]
  Gabrg1 (107139029): gamma-aminobutyric acid receptor subunit gamma-1 [K05186]
  Gabrg2 (107148161): gamma-aminobutyric acid receptor subunit gamma-2 isoform X1 [K05186]
  Gabrd (107155447): gamma-aminobutyric acid receptor subunit delta [K05184]
  Gabre (107152510): gamma-aminobutyric acid receptor subunit epsilon isoform X2 [K05185]
  Gabrq (107152549): gamma-aminobutyric acid receptor subunit theta [K05192]
  Gabrp (107148041): gamma-aminobutyric acid receptor subunit pi isoform X1 [K05189]
  107135580: cAMP-dependent protein kinase catalytic subunit beta [K04345; EC 2.7.11.11]
  Prkacb (107158295): cAMP-dependent protein kinase catalytic subunit beta isoform X1 [K04345; EC 2.7.11.11]
  Prkaca (107144974): cAMP-dependent protein kinase catalytic subunit alpha [K04345; EC 2.7.11.11]
  Prkca (107158309): protein kinase C alpha type [K02677; EC 2.7.11.13]
  Prkcb (107146552): protein kinase C beta type isoform X1 [K19662; EC 2.7.11.13]
  Prkcg (107158898): protein kinase C gamma type [K19663; EC 2.7.11.13]
  Hap1 (107150588): huntingtin-associated protein 1 isoform X1 [K04647]
  Gabarapl2 (107150894): gamma-aminobutyric acid receptor-associated protein-like 2 isoform X2 [K08341]
  Gabarap (107157974): gamma-aminobutyric acid receptor-associated protein isoform X1 [K08341]
  Nsf (107160528): vesicle-fusing ATPase isoform X2 [K06027; EC 3.6.4.6]
  Trak2 (107138610): trafficking kinesin-binding protein 2 isoform X2 [K15374]
  Plcl1 (107138576): inactive phospholipase C-like protein 1 isoform X1 [K15375]
  Gphn (107146189): gephyrin isoform X11 [K15376; EC 2.10.1.1, 2.7.7.75]
  Slc12a5 (107135898): solute carrier family 12 member 5 [K23967]
  Gabrr3 (107136222): gamma-aminobutyric acid receptor subunit rho-3 [K05190]
  Gabrr1 (107153748): gamma-aminobutyric acid receptor subunit rho-1 [K05190]
  Gabrr2 (107153767): gamma-aminobutyric acid receptor subunit rho-2 [K05190]
  Cacna1b (107159103): LOW QUALITY PROTEIN: voltage-dependent N-type calcium channel subunit alpha-1B [K04849]
  Cacna1c (107154890): voltage-dependent L-type calcium channel subunit alpha-1C isoform X1 [K04850]
  Cacna1d (107149619): voltage-dependent L-type calcium channel subunit alpha-1D isoform X1 [K04851]
  Cacna1f (107159825): voltage-dependent L-type calcium channel subunit alpha-1F isoform X1 [K04853]
  Cacna1s (107140653): voltage-dependent L-type calcium channel subunit alpha-1S [K04857]
  Gabbr2 (107147898): gamma-aminobutyric acid type B receptor subunit 2 [K04615]
  Gabbr1 (107160859): gamma-aminobutyric acid type B receptor subunit 1 isoform X1 [K04615]
  Gnai2 (107143459): guanine nucleotide-binding protein G(i) subunit alpha-2 isoform X1 [K04630]
  Gnai1 (107144582): LOW QUALITY PROTEIN: guanine nucleotide-binding protein G(i) subunit alpha-1 [K04630]
  Gnai3 (107158616): guanine nucleotide-binding protein G(i) subunit alpha-3 [K04630]
  Gnao1 (107144675): guanine nucleotide-binding protein G(o) subunit alpha [K04534]
  Gnb1 (107155582): guanine nucleotide-binding protein G(I)/G(S)/G(T) subunit beta-1 [K04536]
  Gnb2 (107147087): guanine nucleotide-binding protein G(I)/G(S)/G(T) subunit beta-2 [K04537]
  Gnb3 (107154943): guanine nucleotide-binding protein G(I)/G(S)/G(T) subunit beta-3 isoform X1 [K07825]
  Gnb4 (107149461): guanine nucleotide-binding protein subunit beta-4 isoform X1 [K04538]
  Gnb5 (107137620): guanine nucleotide-binding protein subunit beta-5 [K04539]
  Gng2 (107143498): guanine nucleotide-binding protein G(I)/G(S)/G(O) subunit gamma-2 [K07826]
  Gng3 (107135927): guanine nucleotide-binding protein G(I)/G(S)/G(O) subunit gamma-3 [K04540]
  Gng4 (107157965): guanine nucleotide-binding protein G(I)/G(S)/G(O) subunit gamma-4 [K04541]
  Gng5 (107158288): guanine nucleotide-binding protein G(I)/G(S)/G(O) subunit gamma-5 [K04542]
  107143532: guanine nucleotide-binding protein G(I)/G(S)/G(O) subunit gamma-5-like [K04542]
  Gng7 (107157268): guanine nucleotide-binding protein G(I)/G(S)/G(O) subunit gamma-7 [K04543]
  Gng8 (107151728): guanine nucleotide-binding protein G(I)/G(S)/G(O) subunit gamma-8 [K04544]
  107141225: guanine nucleotide-binding protein G(I)/G(S)/G(O) subunit gamma-10 [K04545]
  107144757: guanine nucleotide-binding protein G(I)/G(S)/G(O) subunit gamma-10-like [K04545]
  107149406: guanine nucleotide-binding protein G(I)/G(S)/G(O) subunit gamma-10-like [K04545]
  107151942: guanine nucleotide-binding protein G(I)/G(S)/G(O) subunit gamma-10-like [K04545]
  Gng14 (107145232): putative guanine nucleotide-binding protein G(I)/G(S)/G(O) subunit gamma-14 [K04347]
  Gng12 (107146407): guanine nucleotide-binding protein G(I)/G(S)/G(O) subunit gamma-12 [K04347]
  Gng13 (107146761): guanine nucleotide-binding protein G(I)/G(S)/G(O) subunit gamma-13 [K04547]
  107134493: guanine nucleotide-binding protein G(T) subunit gamma-T1-like [K04548]
  Gngt2 (107150476): guanine nucleotide-binding protein G(I)/G(S)/G(O) subunit gamma-T2 [K04549]
  Adcy1 (107146235): adenylate cyclase type 1 [K08041; EC 4.6.1.1]
  Adcy2 (107146314): adenylate cyclase type 2 [K08042; EC 4.6.1.1]
  Adcy3 (107137043): adenylate cyclase type 3 isoform X1 [K08043; EC 4.6.1.1]
  Adcy4 (107147463): adenylate cyclase type 4 isoform X1 [K08044; EC 4.6.1.1]
  Adcy5 (107143106): adenylate cyclase type 5 [K08045; EC 4.6.1.1]
  Adcy6 (107148587): adenylate cyclase type 6 isoform X2 [K08046; EC 4.6.1.1]
  Adcy7 (107144878): adenylate cyclase type 7 isoform X1 [K08047; EC 4.6.1.1]
  Adcy8 (107143016): adenylate cyclase type 8 isoform X1 [K08048; EC 4.6.1.1]
  Adcy9 (107146665): adenylate cyclase type 9 [K08049; EC 4.6.1.1]
  Kcnj6 (107136477): G protein-activated inward rectifier potassium channel 2 [K05000]
  Slc6a1 (107150180): sodium- and chloride-dependent GABA transporter 1 isoform X2 [K05034]
  Slc6a13 (107155025): sodium- and chloride-dependent GABA transporter 2 isoform X1 [K05046]
  Slc6a11 (107150079): LOW QUALITY PROTEIN: sodium- and chloride-dependent GABA transporter 3 [K05044]
  107155026: sodium- and chloride-dependent betaine transporter isoform X1 [K05045]
  Glul (107147322): glutamine synthetase [K01915; EC 6.3.1.2]
  Slc38a3 (107143460): sodium-coupled neutral amino acid transporter 3 [K13576]
  Slc38a5 (107159821): LOW QUALITY PROTEIN: sodium-coupled neutral amino acid transporter 5 [K14992]

[Compounds on the reference map, across all species]
L-Glutamate; 2-Oxoglutarate; Succinate; L-Glutamine; Calcium cation; Potassium cation; 4-Aminobutanoate; 3',5'-Cyclic AMP; Cl-

[Related pathways]
  Citrate cycle (TCA cycle); Alanine, aspartate and glutamate metabolism; Endocytosis; Synaptic vesicle cycle
